GMP biosynthesis in Aureobasidium pullulans EXF-150

Class: Purine metabolism. Proteins placed by automatic annotation (unreviewed entries).

Sub-pathway: GMP from XMP (L-Gln route)
Step 1 of 1: GMP synthase (glutamine-hydrolyzing) (EC 6.3.5.2). Genes: M438DRAFT_272035 (A0A074XNU4)
  XMP + L-glutamine + ATP + H2O = GMP + L-glutamate + AMP + diphosphate + 2 H(+) [RHEA:11680]
